Organism: Medicago truncatula
Source: MapMan bin assignment (PLAZA 5.0)

Genes assigned to this bin (1):
- Medtr8g013660

MapMan bin: Protein translocation > peroxisome > importomer translocation system > receptor polyubiquitination system > component Pex2
Identifier: 23.4.1.4.1
Parent bin: Protein translocation > peroxisome > importomer translocation system > receptor polyubiquitination system
